EMBL GEMs Yersinia ruckeri Big Creek 74: Sulfur metabolism
Organism: Yersinia ruckeri Big Creek 74
3 reactions and 3 genes.
The model file names no subsystems; reactions are grouped by the subsystem or pathway that their identifiers have in BiGG, VMH, KEGG or MetaCyc, so a group may be only a fragment of its pathway.

reaction | equation | compartment | EC | gene rule | PMID
FDMOtau: FMNH2 dependent monooxygenase | Reduced FMN + O2 + Taurine → Aminoacetaldehyde + FMN + H+ + H2O + Sulfite | cytosol | - | - | -
ALDD31: Aminoacetaldehyde oxidation | Aminoacetaldehyde + H2O + NAD+ → Glycine + 2 H+ + NADH | cytosol | - | WP_045844590.1 | -
SULRi: Sulfite reductase (NADPH2) | 5 H+ + 3 NADPH + Sulfite → 3 H2O + Hydrogen sulfide + 3 NADP+ | cytosol | 1.8.1.2 | cysJ and cysI | -

Genes: WP_045844590.1, cysJ, cysI